Organism: Rattus rattus
Source: Rat Genome Database Pathway Ontology annotations
Evidence codes: ISO sequence orthology

Genes annotated directly (1):
- Lhcgr (luteinizing hormone/choriogonadotropin receptor): ISO PMID:2502842

Further genes annotated to more specific terms (252):
Ace2 Adcy1 Adcy2 Adcy3 Adcy4 Adcy5 Adcy6 Adcy8 Adcy9 Adipoq Adipor1 Adipor2 Agrp Agt Agtr1 Agtr2 Agtrap Akt1 Akt2 Anpep Apln Aplnr Aqp2 Arap1 Arrb1
Arrb2 Asip Atrn Atrnl1 Avp Avpr1a Avpr1b Avpr2 Bad Bcar1 Bcl2l1 Btk Cav1 Cbl Cdc42 Cga Cnksr1 Col1a2 Col3a1 Corin Cpe Creb1 Crh Crhbp Crhr2
Crk Crkl Cysltr1 Cysltr2 Dok1 Dusp1 Ece1 Edn1 Edn2 Edn3 Ednra Ednrb Eif4ebp1 Enpep Enpp1 Epo Erbb3 Esr1 Exoc1 Exoc2 Exoc4 Exoc5 Exoc6 Exoc7 Ezr
F2rl2 Fos Foxo3 Fshb Fshr Gab1 Gcg Gcgr Ghr Ghrl Ghsr Gna11 Gna12 Gna15 Gnai1 Gnai2 Gnai3 Gnal Gnao1 Gnaq Gnas Gnaz Gnb1 Gng12 Grb10
Grb14 Grb2 Grk2 Grk3 Grk5 Grk6 Hcrt Hcrtr1 Hcrtr2 Hras Igf1 Igf2 Igfals Igfbp1 Igfbp2 Igfbp3 Igfbp4 Igfbp5 Igfbp6 Inpp5d Insr Irs1 Irs2 Jak2 Jun
Lep Lepr Lnpep Lyn Map2k1 Map2k2 Mapk1 Mapk14 Mapk3 Mapk8 Mas1 Mc1r Mc2r Mc3r Mc4r Mc5r Mgrn1 Mme Mrap Mrap2 Mtus1 Myo5b Nck1 Nck2 Nfatc3
Nfkb1 Nherf1 Nherf2 Nos2 Nppa Nppb Nppc Npr2 Npr3 Olr1 Oxt Oxtr Pam Pard6a Pcsk1 Pcsk2 Pde4d Pdpk1 Pik3ca Pik3cg Pik3r1 Pik3r6 Pla2g4a Pla2g6 Plcb1
Plcb2 Plcb3 Plcg1 Plcg2 Pomc Ppp1ca Prkacb Prkca Prkcb Prkcd Prkce Prkcg Prkch Prkci Prkcq Prkcz Prkd1 Pth Pth1r Ptk2b Ptpn1 Ptpn11 Ptpn6 Ptprf Ptprj
Pxn Rab11a Rab11fip2 Rac1 Rack1 Raf1 Rap1a Rapgef1 Rasa1 Rgs2 Rhoa Rhoq Rnpep Rps6kb1 Sdc1 Sdc3 Sgk1 Sh2b1 Sh2b2 Sh2b3 Shc1 Sipa1 Slc2a4 Slc9a1 Slc9a6
Snap23 Socs1 Socs3 Socs6 Socs7 Sorbs1 Sos1 Sos2 Src Sst Sstr1 Stat1 Stat3 Stat5b Tec Timp3 Trip10 Trpc6 Tyk2 Ucn Ucn2 Ucn3 Vamp2 Vav2 Ywhae
Ywhaz Zbtb16

Pathway: peptide and protein hormone signaling pathway
Identifier: PW:0000467
Parent terms: is a hormone signaling pathway
Child terms with annotated genes: insulin signaling pathway (60); insulin-like growth factor signaling pathway (37); angiotensin signaling pathway (37); leptin system pathway (11); melanocortin system pathway (24); apelin signaling pathway (2); natriuretic peptide signaling pathway (6); vasopressin signaling pathway (21); corticotropin-releasing hormone signaling pathway (11); oxytocin signaling pathway (4); endothelin signaling pathway (61); altered peptide and protein hormone signaling pathway (9); ghrelin system pathway (2); growth hormone signaling pathway (2); adiponectin signaling pathway (3); somatostatin signaling pathway (7); orexin/hypocretin signaling pathway (5); glucagon signaling pathway (5); erythropoietin signaling pathway (31); luteinizing hormone signaling pathway (10); follicle-stimulating hormone signaling pathway (11); parathyroid hormone family signaling pathway (8)
